A KEGG organism pathway
Organism: Erwinia pyrifoliae DSM 12163 (Prokaryotes > Bacteria > Enterobacteria > Erwinia)
Genes are placed on KEGG's reference pathway by orthology. The organism may not use every step.

Interactions and regulation (reference wiring, genes placed by orthology):
- ptsI activates ptsH by phosphorylation.
- ptsH activates the complex of crr + ptsG, nagE, crr, scrA, the complex of celB + celA + celC, mtlA and the complex of srlE + srlB + srlA by phosphorylation.
- The complex of crr + ptsG is linked to D-Glucose 6-phosphate (relation type not given).
- nagE is linked to N-Acetyl-D-glucosamine 6-phosphate (relation type not given).
- crr is linked to Maltose 6'-phosphate/D-Glucose 6-phosphate (relation type not given).
- scrA is linked to Sucrose 6-phosphate (relation type not given).
- crr is linked to Arbutin 6-phosphate/Salicin 6-phosphate/6-Phospho-beta-D-glucosyl-(1,4)-D-glucose (relation type not given).
- crr is linked to N-Acetylmuramic acid 6-phosphate (relation type not given).
- crr is linked to alpha,alpha'-Trehalose 6-phosphate (relation type not given).
- The complex of srlE + srlB + srlA is linked to Sorbitol 6-phosphate (relation type not given).
- mtlA is linked to D-Mannitol 1-phosphate (relation type not given).
- The complex of celB + celA + celC is linked to N,N'-Diacetylchitobiose 6'-phosphate/6-Phospho-beta-D-glucosyl-(1,4)-D-glucose (relation type not given).
- ptsI activates fruB/ptsH by phosphorylation.
- fruB/ptsH activates fruA by phosphorylation.
- D-Glucose is linked to the complex of crr + ptsG (relation type not given).
- fruK is linked to beta-D-Fructose 1,6-bisphosphate (relation type not given).
- N-Acetyl-D-glucosamine is linked to nagE (relation type not given).
- Maltose/D-Glucose is linked to crr (relation type not given).
- ptsP activates ptsO by phosphorylation.
- ptsO activates ptsN by phosphorylation.
- Sucrose is linked to scrA (relation type not given).
- Arbutin/Salicin/Cellobiose is linked to crr (relation type not given).
- Nitrogen is linked to ptsN (relation type not given).
- alpha,alpha-Trehalose is linked to crr (relation type not given).
- N-Acetylmuramate is linked to crr (relation type not given).
- D-Sorbitol is linked to the complex of srlE + srlB + srlA (relation type not given).
- Mannitol is linked to mtlA (relation type not given).
- Cellobiose/Chitobiose is linked to the complex of celB + celA + celC (relation type not given).

Genes:
- ptsI (EPYR_01219): phosphoenolpyruvate-protein phosphotransferase [K08483; EC 2.7.3.9]
- ptsH (EPYR_01220): Phosphocarrier protein HPr [K02784]
- crr (EPYR_01218): PTS system, glucose-specific IIA component [K02777; EC 2.7.1.-]
- ptsG (EPYR_02301): PTS system, glucose-specific IIBC component [K02779; EC 2.7.1.199]
- nagE (EPYR_02667): PTS system, N-acetylglucosamine-specific enzyme IIABC [K02804; EC 2.7.1.193]
- scrA (EPYR_02117): PTS system, sucrose-specific IIBC component [K02810; EC 2.7.1.211]
- mtlA (EPYR_03914): mannitol-specific PTS family enzyme IICBA component [K02800; EC 2.7.1.197]
- celC (EPYR_03369): PTS system, EIIA component [K02759; EC 2.7.1.196, 2.7.1.205]
- celA (EPYR_03367): PTS system, EIIB component [K02760; EC 2.7.1.196, 2.7.1.205]
- celB (EPYR_03368): PTS system, component EIIC [K02761]
- srlB (EPYR_00604): PTS system, glucitol/sorbitol-specific enzyme IIA component [K02781; EC 2.7.1.198]
- srlE (EPYR_00603): PTS system, sorbitol-specific IIBC component [K02782; EC 2.7.1.198]
- srlA (EPYR_00602): PTS system, glucitol/sorbitol-specific IIBC component [K02783]
- fruB (EPYR_01424): PTS system, fructose-specific IIA/fpr component [K11183; EC 2.7.1.202]
- fruA (EPYR_01426): PTS system, fructose-specific transport protein [K02770; EC 2.7.1.202]
- fruK (EPYR_01425): fructose-1-phosphate kinase [K00882; EC 2.7.1.56]
- ptsP (EPYR_03112): fused phosphoenolpyruvate-protein phosphotransferase PtsP/GAF domain-containing protein [K08484; EC 2.7.3.9]
- ptsO (EPYR_00338): Phosphocarrier protein NPr (Nitrogen-related HPr) [K08485]
- ptsN (EPYR_00340): phosphotransferase system enzyme IIA [K02806; EC 2.7.1.-]

This pathway is Phosphotransferase system (PTS) - Erwinia pyrifoliae DSM 12163.
KEGG pathway epr02060
Class: Environmental Information Processing > Membrane transport
